EMBL GEMs Edaphobacillus lindanitolerans MNA4: Glycine, serine and threonine metabolism
Organism: Edaphobacillus lindanitolerans MNA4
4 reactions and 3 genes.
The model file names no subsystems; reactions are grouped by the subsystem or pathway that their identifiers have in BiGG, VMH, KEGG or MetaCyc, so a group may be only a fragment of its pathway.

reaction | equation | compartment | EC | gene rule | PMID
Betaine-aldehyde dehydrogenase | Betaine aldehyde + H2O + NAD+ => Glycine betaine + 2 H+ + NADH | cytosol | 1.2.1.8 | WP_076757369.1 | -
Betaine-homocysteine S-methyltransferase | Glycine betaine + L-Homocysteine => L-Methionine + N,N-Dimethylglycine | cytosol | 2.1.1.5 | - | -
DMGDH | FAD + H2O + N,N-Dimethylglycine <=> FADH2 + Formaldehyde + Sarcosine | cytosol | - | - | -
Glycine-cleavage complex | Glycine + H+ + Lipoylprotein => CO2 + S Aminomethyldihydrolipoylprotein | cytosol | 1.4.4.2 | WP_076757715.1 and WP_076757716.1 | -